Cell cycle organisation > mitosis and meiosis > sister chromatid separation > cohesin loading > SCC2-SCC4 adherin complex
Triticum turgidum, MapMan bin assignment (PLAZA 5.0)

Identifier: 13.3.4.2.1
Parent bin: Cell cycle organisation > mitosis and meiosis > sister chromatid separation > cohesin loading
Child terms with annotated genes: Cell cycle organisation > mitosis and meiosis > sister chromatid separation > cohesin loading > SCC2-SCC4 adherin complex > adherin (SCC2) (2); Cell cycle organisation > mitosis and meiosis > sister chromatid separation > cohesin loading > SCC2-SCC4 adherin complex > adherin (SCC4) (3)

Cell cycle organisation > mitosis and meiosis > sister chromatid separation > cohesin loading > SCC2-SCC4 adherin complex > adherin (SCC2) (2):
TRITD2Av1G146870, TRITD2Bv1G129320

Cell cycle organisation > mitosis and meiosis > sister chromatid separation > cohesin loading > SCC2-SCC4 adherin complex > adherin (SCC4) (3):
TRITD3Bv1G067210, TRITD2Av1G160570, TRITD2Bv1G135960
